# Ubiquinone and other terpenoid-quinone biosynthesis - Pukyongia salina
KEGG pathway aue00130
Organism: Pukyongia salina (Prokaryotes > Bacteria > Bacteroidota > Pukyongia)
Derived from the reference map by orthology, which does not show that the pathway is active here.
Only part of this genome's gene assignments is listed here.
Class: Metabolism > Metabolism of cofactors and vitamins

Ubiquinone (UQ), also called coenzyme Q, and plastoquinone (PQ) are electron carriers in oxidative phosphorylation and photosynthesis, respectively. The quinoid nucleus of ubiquinone is derived from the shikimate pathway; 4-hydroxybenzoate is directly formed from chorismate in bacteria, while it can be formed from either chorismate or tyrosine in yeast. The following biosynthesis of terpenoid moiety involves reactions of prenylation, decarboxylation, and three hydroxylations alternating with three methylations. The order of these reactions are somewhat different between bacteria and yeast. Phylloquinone (vitamin K1), menaquinone (vitamin K2), and tocopherol (vitamin E) are fat-soluble vitamins. Phylloquinone is a compound present in all photosynthetic plants serving as a cofactor for photosystem I-mediated electron transport. Menaquinone is an obligatory component of the electron-transfer pathway in bacteria.

## Reactions
- Chorismate <=> Isochorismate (R01717, EC 5.4.4.2). Catalysed by isochorismate synthase: C5O00_11540.
- Isochorismate => 2-Succinyl-5-enolpyruvyl-6-hydroxy-3-cyclohexene-1-carboxylate. Isochorismate + 2-Oxoglutarate <=> 2-Succinyl-5-enolpyruvyl-6-hydroxy-3-cyclohexene-1-carboxylate + CO2 (R08165, EC 2.2.1.9). Catalysed by 2-succinyl-5-enolpyruvyl-6-hydroxy-3-cyclohexene-1-carboxylate synthase: menD (C5O00_11545).
- 2-Succinylbenzoyl-CoA <=> 1,4-Dihydroxy-2-naphthoyl-CoA. 2-Succinylbenzoyl-CoA <=> 1,4-Dihydroxy-2-naphthoyl-CoA + H2O (R07263, EC 4.1.3.36). Catalysed by naphthoate synthase: C5O00_11585.
- 1,4-Dihydroxy-2-naphthoyl-CoA => 1,4-Dihydroxy-2-naphthoate. 1,4-Dihydroxy-2-naphthoyl-CoA + H2O <=> 1,4-Dihydroxy-2-naphthoate + CoA (R07262, EC 3.1.2.28). Catalysed by 1,4-dihydroxy-2-naphthoyl-CoA hydrolase: C5O00_11535.
- 1,4-Dihydroxy-2-naphthoate + all-trans-Polyprenyl diphosphate => Demethylmenaquinol. all-trans-Polyprenyl diphosphate + 1,4-Dihydroxy-2-naphthoate <=> Demethylmenaquinol + Diphosphate + CO2 (R10757, EC 2.5.1.74). Catalysed by 1,4-dihydroxy-2-naphthoate polyprenyltransferase: menA (C5O00_10810).
- 3-(4-Hydroxyphenyl)pyruvate => Homogentisate. 3-(4-Hydroxyphenyl)pyruvate + Oxygen <=> Homogentisate + CO2 (R02521, EC 1.13.11.27). Catalysed by 4-hydroxyphenylpyruvate dioxygenase: hppD (C5O00_06000).
